# Propanoate metabolism - Pectobacterium polaris
KEGG pathway ppoa00640
Organism: Pectobacterium polaris (Prokaryotes > Bacteria > Enterobacteria > Pectobacterium)
Derived from the reference map by orthology, which does not show that the pathway is active here.
Class: Metabolism > Carbohydrate metabolism

Reactions
  Propenoyl-CoA <=> 3-Hydroxypropionyl-CoA. 3-Hydroxypropionyl-CoA <=> Propenoyl-CoA + H2O (R03045, EC 4.2.1.17). Catalysed by 3-hydroxyacyl-CoA dehydrogenase / enoyl-CoA hydratase / 3-hydroxybutyryl-CoA epimerase: BJK05_09330; 3-hydroxyacyl-CoA dehydrogenase / enoyl-CoA hydratase / 3-hydroxybutyryl-CoA epimerase / enoyl-CoA isomerase: BJK05_17565.
  3-Oxopropanoate => Acetyl-CoA. 3-Oxopropanoate + CoA + NAD+ <=> Acetyl-CoA + CO2 + NADH + H+ (R00705, EC 1.2.1.18, 1.2.1.27). Catalysed by malonate-semialdehyde dehydrogenase (acetylating) / methylmalonate-semialdehyde dehydrogenase: BJK05_01865.
  3-Oxopropanoate => Acetyl-CoA. 3-Oxopropanoate + CoA + NADP+ <=> Acetyl-CoA + CO2 + NADPH + H+ (R00706, EC 1.2.1.18). Catalysed by malonate-semialdehyde dehydrogenase (acetylating) / methylmalonate-semialdehyde dehydrogenase: BJK05_01865.
  (Z)-But-2-ene-1,2,3-tricarboxylate <=> (2S,3R)-3-Hydroxybutane-1,2,3-tricarboxylate. (2S,3R)-3-Hydroxybutane-1,2,3-tricarboxylate <=> (Z)-But-2-ene-1,2,3-tricarboxylate + H2O (R04425, EC 4.2.1.99). Catalysed by aconitate hydratase 2 / 2-methylisocitrate dehydratase: BJK05_12785; aconitate hydratase A / 2-methylisocitrate dehydratase: BJK05_06735.
  (2S,3R)-3-Hydroxybutane-1,2,3-tricarboxylate <=> Succinate. (2S,3R)-3-Hydroxybutane-1,2,3-tricarboxylate <=> Pyruvate + Succinate (R00409, EC 4.1.3.30). Catalysed by isocitrate/methylisocitrate lyase: BJK05_13875.
  Propanoyl-CoA <=> Propionyladenylate. Propionyladenylate + CoA <=> AMP + Propanoyl-CoA (R00926, EC 6.2.1.1). Catalysed by acetyl-CoA synthetase: BJK05_20485.
  Propionyladenylate <=> Propanoate. ATP + Propanoate <=> Diphosphate + Propionyladenylate (R01354, EC 6.2.1.1). Catalysed by acetyl-CoA synthetase: BJK05_20485.
  Propanoyl phosphate <=> Propanoyl-CoA. Propanoyl-CoA + Orthophosphate <=> Propanoyl phosphate + CoA (R00921, EC 2.3.1.8). Catalysed by phosphate acetyltransferase: BJK05_09135.
  2-Oxobutanoate <=> Propanoyl-CoA. 2-Oxobutanoate + CoA <=> Propanoyl-CoA + Formate (R06987, EC 2.3.1.54). Catalysed by formate C-acetyltransferase: BJK05_03655.
  Enzyme N6-(dihydrolipoyl)lysine => Enzyme N6-(lipoyl)lysine. Enzyme N6-(dihydrolipoyl)lysine + NAD+ <=> Enzyme N6-(lipoyl)lysine + NADH + H+ (R07618, EC 1.8.1.4). Catalysed by dihydrolipoyl dehydrogenase: BJK05_12855.
  Propanoate <=> Propanoyl phosphate. ATP + Propanoate <=> ADP + Propanoyl phosphate (R01353, EC 2.7.2.1). Catalysed by acetate kinase: BJK05_09130.
  Propenoyl-CoA => Propanoyl-CoA. Propanoyl-CoA + NADP+ <=> Propenoyl-CoA + NADPH + H+ (R00919, EC 1.3.1.-). Catalysed by acrylyl-CoA reductase (NADPH): BJK05_17950.
  beta-Alanine <=> 3-Oxopropanoate. beta-Alanine + 2-Oxoglutarate <=> 3-Oxopropanoate + L-Glutamate (R00908, EC 2.6.1.19). Catalysed by 4-aminobutyrate aminotransferase: BJK05_06190.
  Acetyl-CoA => Malonyl-CoA. ATP + Acetyl-CoA + HCO3- <=> ADP + Orthophosphate + Malonyl-CoA (R00742, EC 6.4.1.2). Catalysed by acetyl-CoA carboxylase, biotin carboxylase subunit: BJK05_17920; acetyl-CoA carboxylase carboxyl transferase subunit alpha: BJK05_00005; acetyl-CoA carboxylase carboxyl transferase subunit beta: BJK05_09215; acetyl-CoA carboxylase biotin carboxyl carrier protein: BJK05_17925.
  (S)-Methylmalonate semialdehyde => Propanoyl-CoA. (S)-Methylmalonate semialdehyde + CoA + NAD+ <=> Propanoyl-CoA + CO2 + NADH + H+ (R00935, EC 1.2.1.27). Catalysed by malonate-semialdehyde dehydrogenase (acetylating) / methylmalonate-semialdehyde dehydrogenase: BJK05_01865.
  Succinate <=> Succinyl-CoA. ATP + Succinate + CoA <=> ADP + Orthophosphate + Succinyl-CoA (R00405, EC 6.2.1.5). Catalysed by succinyl-CoA synthetase alpha subunit: BJK05_01405; succinyl-CoA synthetase beta subunit: BJK05_01400.
  Glycerone phosphate => Methylglyoxal. Glycerone phosphate <=> Methylglyoxal + Orthophosphate (R01016, EC 4.2.3.3). Catalysed by methylglyoxal synthase: BJK05_08010.
  Methylglyoxal => Hydroxyacetone. Methylglyoxal + NADPH + H+ <=> Hydroxyacetone + NADP+ (R02528, EC 1.1.1.-). Catalysed by NADP-dependent alcohol dehydrogenase: BJK05_18480.
  Hydroxyacetone => Propane-1,2-diol. Propane-1,2-diol + NAD+ <=> Hydroxyacetone + NADH + H+ (R10717, EC 1.1.1.6). Catalysed by glycerol dehydrogenase: BJK05_20680.
  Propane-1,2-diol <=> (S)-Lactaldehyde. Propane-1,2-diol + NAD+ <=> (S)-Lactaldehyde + NADH + H+ (R02257, EC 1.1.1.77). Catalysed by lactaldehyde reductase: BJK05_20150.
  (S)-Lactaldehyde <=> Methylglyoxal. (S)-Lactaldehyde + NAD+ <=> Methylglyoxal + NADH + H+ (R10715, EC 1.1.1.6). Catalysed by glycerol dehydrogenase: BJK05_20680.

Compounds on the reference map, across all species
Acetyl-CoA; Oxaloacetate; Succinate; Thiamin diphosphate; Malonyl-CoA; Succinyl-CoA; beta-Alanine; Propanoyl-CoA; 2-Oxobutanoate; Glycerone phosphate; Propanoate; (S)-Lactate; 3-Oxopropanoate; (S)-Lactaldehyde; Propanal; Acrylic acid; Methylglyoxal; Propane-1,2-diol; (S)-Methylmalonyl-CoA; Propynoate; Lactoyl-CoA; Propenoyl-CoA; 3-Hydroxypropanoate; (R)-Methylmalonyl-CoA; Methylmalonate; 2-Methylcitrate; beta-Alanyl-CoA; Propanoyl phosphate; (Z)-But-2-ene-1,2,3-tricarboxylate; (2S,3R)-3-Hydroxybutane-1,2,3-tricarboxylate; Hydroxyacetone; 3-Hydroxypropionyl-CoA; Propane-1-ol; Propionyladenylate; 2-Hydroxybutanoic acid; 3-Oxopropionyl-CoA; (S)-Methylmalonate semialdehyde; Enzyme N6-(lipoyl)lysine; Enzyme N6-(dihydrolipoyl)lysine; 2-(alpha-Hydroxypropyl)thiamine diphosphate; Enzyme N6-(S-propyldihydrolipoyl)lysine; 2-Methyl-trans-aconitate

Related pathways
  Glycolysis / Gluconeogenesis; Citrate cycle (TCA cycle); Glycine, serine and threonine metabolism; Cysteine and methionine metabolism; Valine, leucine and isoleucine degradation; beta-Alanine metabolism; Pyruvate metabolism; C5-Branched dibasic acid metabolism; Pantothenate and CoA biosynthesis
